MapMan bin: Protein homeostasis > ubiquitin-proteasome system > ubiquitin-fold protein conjugation > Cullin-based ubiquitylation complexes > SKP1-CUL1-FBX (SCF) E3 ubiquitin ligase complexes
Species: Oryza sativa ssp. japonica
Database: MapMan bin assignment (PLAZA 5.0)
Identifier: 19.2.2.8.1
Parent bin: Protein homeostasis > ubiquitin-proteasome system > ubiquitin-fold protein conjugation > Cullin-based ubiquitylation complexes
Child terms with annotated genes: Protein homeostasis > ubiquitin-proteasome system > ubiquitin-fold protein conjugation > Cullin-based ubiquitylation complexes > SKP1-CUL1-FBX (SCF) E3 ubiquitin ligase complexes > scaffold component CUL1/CUL2 (2); Protein homeostasis > ubiquitin-proteasome system > ubiquitin-fold protein conjugation > Cullin-based ubiquitylation complexes > SKP1-CUL1-FBX (SCF) E3 ubiquitin ligase complexes > target protein binding component SKP1/ASK1 (20); Protein homeostasis > ubiquitin-proteasome system > ubiquitin-fold protein conjugation > Cullin-based ubiquitylation complexes > SKP1-CUL1-FBX (SCF) E3 ubiquitin ligase complexes > UBQ-E2-recruiting component RBX1 (1); Protein homeostasis > ubiquitin-proteasome system > ubiquitin-fold protein conjugation > Cullin-based ubiquitylation complexes > SKP1-CUL1-FBX (SCF) E3 ubiquitin ligase complexes > F-BOX substrate adaptor activities (47); Protein homeostasis > ubiquitin-proteasome system > ubiquitin-fold protein conjugation > Cullin-based ubiquitylation complexes > SKP1-CUL1-FBX (SCF) E3 ubiquitin ligase complexes > adaptor protein exchange factor (CAND1) (2)

Protein homeostasis > ubiquitin-proteasome system > ubiquitin-fold protein conjugation > Cullin-based ubiquitylation complexes > SKP1-CUL1-FBX (SCF) E3 ubiquitin ligase complexes > scaffold component CUL1/CUL2 (2):
- LOC4325735 (cullin-1-like)
- LOC4325736 (cullin-1)

Protein homeostasis > ubiquitin-proteasome system > ubiquitin-fold protein conjugation > Cullin-based ubiquitylation complexes > SKP1-CUL1-FBX (SCF) E3 ubiquitin ligase complexes > target protein binding component SKP1/ASK1 (20):
- LOC107275430 (SKP1-like protein 1A)
- LOC107275529 (SKP1-like protein 5)
- LOC107275695 (SKP1-like protein 5)
- LOC107275970 (SKP1-like protein 5)
- LOC107276398 (SKP1-like protein 11)
- LOC107277355 (SKP1-like protein 11)
- LOC107278737 (SKP1-like protein 4)
- LOC4331327 (SKP1-like protein 21)
- LOC4339908 (SKP1-like protein 5)
- LOC4343000 (SKP1-like protein 1)
- LOC4343962 (SKP1-like protein 14)
- LOC4343963 (SKP1-like protein 11)
- LOC4345419 (SKP1-like protein 5)
- LOC4346586 (SKP1-like protein 5)
- LOC4346592 (SKP1-like protein 4)
- LOC4347721 (SKP1-like protein 20)
- LOC4348713 (SKP1-like protein 11)
- LOC9270098 (SKP1-like protein 1)
- LOC9270435 (SKP1-like protein 9)
- Os02g0101600

Protein homeostasis > ubiquitin-proteasome system > ubiquitin-fold protein conjugation > Cullin-based ubiquitylation complexes > SKP1-CUL1-FBX (SCF) E3 ubiquitin ligase complexes > UBQ-E2-recruiting component RBX1 (1):
LOC4326152

Protein homeostasis > ubiquitin-proteasome system > ubiquitin-fold protein conjugation > Cullin-based ubiquitylation complexes > SKP1-CUL1-FBX (SCF) E3 ubiquitin ligase complexes > F-BOX substrate adaptor activities (47):
- LOC107277138 (protein ABERRANT PANICLE ORGANIZATION 1)
- LOC112936659 (uncharacterized LOC112936659)
- LOC136353595 (uncharacterized LOC136353595)
- LOC136355971 (F-box protein FBW2-like)
- LOC4324608 (F-box protein At4g18380)
- LOC4324993 (F-box protein SKP2A)
- LOC4325064 (F-box/LRR-repeat protein At1g67190)
- LOC4326912 (F-box protein At2g32560)
- LOC4327169 (F-box/kelch-repeat protein At3g61590)
- LOC4327364 (F-box protein At4g18380)
- LOC4327532 (EID1-like F-box protein 3)
- LOC4327552 (F-box protein At2g26850)
- LOC4328063 (F-box/kelch-repeat protein SKIP4)
- LOC4328935 (F-box/kelch-repeat protein At3g61590)
- LOC4330783 (F-box protein FBW2)
- LOC4331536 (F-box/LRR-repeat protein 10)
- LOC4332677 (F-box protein At5g46170)
- LOC4333142 (F-box protein At5g39250)
- LOC4333162 (EID1-like F-box protein 2)
- LOC4335872 (F-box protein 7)
- LOC4336338 (F-box protein At1g47056)
- LOC4337336 (F-box/kelch-repeat protein At5g15710)
- LOC4337940 (uncharacterized LOC4337940)
- LOC4338850 (F-box protein SKP2A)
- LOC4339164 (F-box protein At4g18380)
- LOC4339280 (F-box protein At5g46170)
- LOC4340241 (F-box protein At5g67140)
- LOC4340510 (F-box protein FBW2)
- LOC4342027 (F-box protein SKIP31)
- LOC4343597 (F-box protein At4g05010)
- LOC4343802 (EID1-like F-box protein 2)
- LOC4344171 (F-box protein SKIP5)
- LOC4344994 (F-box/kelch-repeat protein At1g51550)
- LOC4345801 (F-box protein At1g10780)
- LOC4347246 (F-box protein At1g10780)
- LOC4348048 (putative F-box protein At1g23770)
- LOC4348714 (F-box protein At4g35930)
- LOC4350241 (F-box protein SKIP16)
- LOC4350244 (F-box protein SKIP16)
- LOC4351279 (F-box/LRR-repeat protein 3)
- LOC4352473 (F-box/LRR-repeat protein 3)
- LOC4352719 (F-box/LRR-repeat protein 17)
- LOC9266102 (F-box protein At5g52880)
- LOC9268106 (EID1-like F-box protein 3)
- OsFbox079
- OsFbox136
- OsFbox156

Protein homeostasis > ubiquitin-proteasome system > ubiquitin-fold protein conjugation > Cullin-based ubiquitylation complexes > SKP1-CUL1-FBX (SCF) E3 ubiquitin ligase complexes > adaptor protein exchange factor (CAND1) (2):
- LOC4328423 (cullin-associated NEDD8-dissociated protein 1)
- Os02g0169800
